Organism: Thermanaerosceptrum fracticalcis DRI-13, genome GCF_000746025.2 (Clostridia); 2 of 4 orthologous groups of one pathway present.

- SerA, Phosphoglycerate dehydrogenase (COG0111; EC 1.1.1.95): BR63_RS00535 (WP_034423704.1, 330 aa), BR63_RS07715 (WP_034425708.1, 317 aa), BR63_RS08675 (WP_034422511.1, 317 aa), BR63_RS09175 (WP_051965736.1, 326 aa), BR63_RS13210 (WP_051965791.1, 301 aa), BR63_RS13410 (WP_051966029.1, 320 aa), BR63_RS13605 (WP_034425389.1, 527 aa), BR63_RS18440 (WP_051965447.1, 326 aa)
- GlyA, Glycine/serine hydroxymethyltransferase (COG0112; EC 2.1.2.1): BR63_RS12535 (WP_034420581.1, 419 aa)
Not found in this genome: SerC (COG1932), SerB (COG0560)

Pathway or system: Serine biosynthesis.
